Glycogen biosynthesis in Strongyloides ratti

Class: Glycan biosynthesis. Proteins placed by automatic annotation (unreviewed entries).

Member: glycogen(starch) synthase (EC 2.4.1.11). Genes: SRAE_X000069000 (A0A090N0V8)
  [(1->4)-alpha-D-glucosyl](n) + UDP-alpha-D-glucose = [(1->4)-alpha-D-glucosyl](n+1) + UDP + H(+) [RHEA:18549]
Member: UTP--glucose-1-phosphate uridylyltransferase (EC 2.7.7.9). Genes: SRAE_1000202900 (A0A090L1V3), SRAE_1000270700 (A0A090L8J1)
  alpha-D-glucose 1-phosphate + UTP + H(+) = UDP-alpha-D-glucose + diphosphate [RHEA:19889]
